A KEGG organism pathway
Organism: Parabacteroides vesiculifaciens ASD2025
Projected from a reference pathway through KEGG orthologs, so not all of it need apply to this organism.
Only part of this genome's gene assignments is listed here.

Reactions:
  Selenate => Adenylyl selenate. ATP + Selenate <=> Diphosphate + Adenylyl selenate (R04929, EC 2.7.7.4). Catalysed by sulfate adenylyltransferase subunit 2: cysD (ACPYIV_05250).

The pathway described above: Selenocompound metabolism - Parabacteroides vesiculifaciens ASD2025
KEGG pathway pves00450
Class: Metabolism > Metabolism of other amino acids
